# Glycerolipid metabolism - Marinobacterium sediminicola
KEGG pathway msec00561
Organism: Marinobacterium sediminicola (Prokaryotes > Bacteria > other Gammaproteobacteria > Marinobacterium)
The steps and any description are KEGG's general ones. This genome's genes are matched to them by orthology.
Class: Metabolism > Lipid metabolism

## Reactions
  1-Acyl-sn-glycerol 3-phosphate => Phosphatidate. Phosphatidate + CoA <=> 1-Acyl-sn-glycerol 3-phosphate + Acyl-CoA (R02241, EC 2.3.1.51). Catalysed by 1-acyl-sn-glycerol-3-phosphate acyltransferase: LN244_15100.
  Acyl phosphate + sn-Glycerol 3-phosphate => 1-Acyl-sn-glycerol 3-phosphate. Acyl phosphate + sn-Glycerol 3-phosphate <=> 1-Acyl-sn-glycerol 3-phosphate + Orthophosphate (R12241, EC 2.3.1.275). Catalysed by acyl phosphate:glycerol-3-phosphate acyltransferase: plsY (LN244_13590).
  1,2-Diacyl-sn-glycerol => Phosphatidate. ATP + 1,2-Diacyl-sn-glycerol <=> ADP + Phosphatidate (R02240, EC 2.7.1.107). Catalysed by diacylglycerol kinase (ATP): LN244_06710.
  D-Glyceraldehyde <=> D-Glycerate. D-Glyceraldehyde + NAD+ + H2O <=> D-Glycerate + NADH + H+ (R01752, EC 1.2.1.3). Catalysed by aldehyde dehydrogenase (NAD+): LN244_06375.
  D-Glycerate => 3-Phospho-D-glycerate. ATP + D-Glycerate <=> ADP + 3-Phospho-D-glycerate (R01514, EC 2.7.1.31). Catalysed by D-glycerate 3-kinase: LN244_03055.
  Acyl-[acyl-carrier protein] => Acyl phosphate. Acyl-[acyl-carrier protein] + Orthophosphate <=> Acyl phosphate + Acyl-carrier protein (R12240, EC 2.3.1.274). Catalysed by phosphate acyltransferase: plsX (LN244_08240).
